EMBL GEMs Romboutsia timonensis Marseille P326: Nucleotides and nucleic acids
Organism: Romboutsia timonensis Marseille P326
13 reactions and 5 genes.
The model file names no subsystems; reactions are grouped by the subsystem or pathway that their identifiers have in BiGG, VMH, KEGG or MetaCyc, so a group may be only a fragment of its pathway.

1. 3  nucleotidase  3  AMP (3NUCLE1), EC 3.1.3.6
   H2O + 3'-AMP → Adenosine + Phosphate  (cytosol)
   Genes: BN7997_RS07710 [WP_071120244_1]

2. 3  nucleotidase  3  UMP (3NUCLE2), EC 3.1.3.6
   H2O + 3'-UMP → Phosphate + Uridine  (cytosol)
   Genes: BN7997_RS07710 [WP_071120244_1]

3. 3  nucleotidase  3  cMP (3NUCLE3), EC 3.1.3.6
   H2O + 3'-cmp → Cytidine + Phosphate  (cytosol)
   Genes: BN7997_RS07710 [WP_071120244_1]

4. 3  nucleotidase  guanosine 3  phosphate (3NUCLE4), EC 3.1.3.6
   H2O + 3'-GMP → Guanosine + Phosphate  (cytosol)
   Genes: BN7997_RS07710 [WP_071120244_1]

5. Deoxycytidine kinase (ADADir), EC 2.7.1.145, 2.7.1.213, 2.7.1.74
   ATP + Deoxycytidine → ADP + DCMP + H+  (cytosol)
   Genes: BN7997_RS14495 [WP_071121537_1]

6. Deoxyinosine kinase (DINSK)
   ATP + Deoxyinosine → ADP + DIMP  (cytosol)
   Genes: BN7997_RS14490 [WP_071121536_1]

7. NAD kinase  GTP (NADK1), EC 2.7.1.23
   GTP + NAD+ → GDP + H+ + NADP+  (cytosol)
   Genes: BN7997_RS11405 [WP_071120898_1]

8. NAD kinase  dATP (NADK2), EC 2.7.1.23
   DATP + NAD+ → DADP + H+ + NADP+  (cytosol)
   Genes: BN7997_RS11405 [WP_071120898_1]

9. NAD kinase  dGTP (NADK3), EC 2.7.1.23
   DGTP + NAD+ → DGDP + H+ + NADP+  (cytosol)
   Genes: BN7997_RS11405 [WP_071120898_1]

10. NAD kinase  dCTP (NADK4), EC 2.7.1.23
   DCTP + NAD+ → DCDP + H+ + NADP+  (cytosol)
   Genes: BN7997_RS11405 [WP_071120898_1]

11. NAD kinase  dTTP (NADK5), EC 2.7.1.23
   DTTP + NAD+ → DTDP + H+ + NADP+  (cytosol)
   Genes: BN7997_RS11405 [WP_071120898_1]

12. Phosphoribosylaminoimidazole synthetase (PRAIS_1), EC 6.3.3.1
   ATP + 2-(Formamido)-N1-(5-phospho-D-ribosyl)acetamidine → ADP + 5-amino-1-(5-phospho-D-ribosyl)imidazole + H+ + Phosphate  (cytosol)
   Genes: purM [WP_071121519_1]

13. Uricase (URIC), EC 1.7.3.3
   2 H2O + O2 + Urate → Allantoin + CO2 + Hydrogen peroxide  (cytosol)

Genes: BN7997_RS07710, BN7997_RS14495, BN7997_RS14490, BN7997_RS11405, purM